# Base excision repair - Pseudomonas mediterranea
KEGG pathway pmed03410
Organism: Pseudomonas mediterranea (Prokaryotes > Bacteria > other Gammaproteobacteria > Pseudomonas)
Projected from a reference pathway through KEGG orthologs, so not all of it need apply to this organism.
Class: Genetic Information Processing > Replication and repair

[Genes]
* nth (E3Z27_22045): endonuclease III [K10773; EC 3.2.2.-, 4.2.99.18]
* E3Z27_06935: uracil-DNA glycosylase [K03648; EC 3.2.2.27]
* E3Z27_24755: DNA-3-methyladenine glycosylase [K03652; EC 3.2.2.21]
* mutM (E3Z27_26755): bifunctional DNA-formamidopyrimidine glycosylase/DNA-(apurinic or apyrimidinic site) lyase [K10563; EC 3.2.2.23, 4.2.99.18]
* E3Z27_16395: DNA-3-methyladenine glycosylase 2 family protein [K01247; EC 3.2.2.21]
* tag (E3Z27_00060): DNA-3-methyladenine glycosylase I [K01246; EC 3.2.2.20]
* xth (E3Z27_09610): exodeoxyribonuclease III [K01142; EC 3.1.11.2]
* xthA (E3Z27_18180): exodeoxyribonuclease III [K01142; EC 3.1.11.2]
* xth (E3Z27_27520): exodeoxyribonuclease III [K01142; EC 3.1.11.2]
* polA (E3Z27_00155): DNA polymerase I [K02335; EC 2.7.7.7]
* recJ (E3Z27_05255): single-stranded-DNA-specific exonuclease RecJ [K07462; EC 3.1.-.-]
* ligA (E3Z27_09065): NAD-dependent DNA ligase LigA [K01972; EC 6.5.1.2]
